Phenylalanine, tyrosine and tryptophan biosynthesis - Saccharomyces cerevisiae (budding yeast)
KEGG pathway sce00400
Organism: Saccharomyces cerevisiae (budding yeast) (Eukaryotes > Fungi > Ascomycetes > Saccharomycetes)
Class: Metabolism > Amino acid metabolism

Shikimate pathway, phosphoenolpyruvate + erythrose-4P => chorismate (module M00022, complete in this genome)
1) Phosphoenolpyruvate + D-Erythrose 4-phosphate => 2-Dehydro-3-deoxy-D-arabino-heptonate 7-phosphate. Phosphoenolpyruvate + D-Erythrose 4-phosphate + H2O <=> 2-Dehydro-3-deoxy-D-arabino-heptonate 7-phosphate + Orthophosphate (R01826, EC 2.5.1.54). Catalysed by 3-deoxy-7-phosphoheptulonate synthase: ARO4 (YBR249C), ARO3 (YDR035W).
2) 2-Dehydro-3-deoxy-D-arabino-heptonate 7-phosphate => 3-Dehydroquinate. 2-Dehydro-3-deoxy-D-arabino-heptonate 7-phosphate <=> 3-Dehydroquinate + Orthophosphate (R03083, EC 4.2.3.4). Catalysed by pentafunctional AROM polypeptide: ARO1 (YDR127W).
3) 3-Dehydroquinate <=> 3-Dehydroshikimate. 3-Dehydroquinate <=> 3-Dehydroshikimate + H2O (R03084, EC 4.2.1.10). Catalysed by pentafunctional AROM polypeptide: ARO1.
4) 3-Dehydroshikimate <=> Shikimate. Shikimate + NADP+ <=> 3-Dehydroshikimate + NADPH + H+ (R02413, EC 1.1.1.25). Catalysed by pentafunctional AROM polypeptide: ARO1.
5) Shikimate => Shikimate 3-phosphate. ATP + Shikimate <=> ADP + Shikimate 3-phosphate (R02412, EC 2.7.1.71). Catalysed by pentafunctional AROM polypeptide: ARO1.
6) Shikimate 3-phosphate <=> 5-O-(1-Carboxyvinyl)-3-phosphoshikimate. Phosphoenolpyruvate + Shikimate 3-phosphate <=> Orthophosphate + 5-O-(1-Carboxyvinyl)-3-phosphoshikimate (R03460, EC 2.5.1.19). Catalysed by pentafunctional AROM polypeptide: ARO1.
7) 5-O-(1-Carboxyvinyl)-3-phosphoshikimate => Chorismate. 5-O-(1-Carboxyvinyl)-3-phosphoshikimate <=> Chorismate + Orthophosphate (R01714, EC 4.2.3.5). Catalysed by chorismate synthase: ARO2 (YGL148W).

Tryptophan biosynthesis, chorismate => tryptophan (module M00023, complete in this genome)
1) Chorismate => Anthranilate. Chorismate + Ammonia <=> Anthranilate + Pyruvate + H2O (R00985, EC 4.1.3.27). Catalysed by anthranilate synthase / indole-3-glycerol phosphate synthase: TRP3 (YKL211C); anthranilate synthase component I: TRP2 (YER090W). Alternatively: Chorismate + L-Glutamine <=> Anthranilate + Pyruvate + L-Glutamate (R00986, EC 4.1.3.27). Catalysed by anthranilate synthase / indole-3-glycerol phosphate synthase: TRP3; anthranilate synthase component I: TRP2.
2) Anthranilate <=> N-(5-Phospho-D-ribosyl)anthranilate. N-(5-Phospho-D-ribosyl)anthranilate + Diphosphate <=> Anthranilate + 5-Phospho-alpha-D-ribose 1-diphosphate (R01073, EC 2.4.2.18). Catalysed by anthranilate phosphoribosyltransferase: TRP4 (YDR354W).
3) N-(5-Phospho-D-ribosyl)anthranilate <=> 1-(2-Carboxyphenylamino)-1-deoxy-D-ribulose 5-phosphate (R03509, EC 5.3.1.24). Catalysed by phosphoribosylanthranilate isomerase: TRP1 (YDR007W).
4) 1-(2-Carboxyphenylamino)-1-deoxy-D-ribulose 5-phosphate <=> Indoleglycerol phosphate. 1-(2-Carboxyphenylamino)-1-deoxy-D-ribulose 5-phosphate <=> Indoleglycerol phosphate + CO2 + H2O (R03508, EC 4.1.1.48). Catalysed by anthranilate synthase / indole-3-glycerol phosphate synthase: TRP3.
5) Indoleglycerol phosphate <=> L-Tryptophan. L-Serine + Indoleglycerol phosphate <=> L-Tryptophan + D-Glyceraldehyde 3-phosphate + H2O (R02722, EC 4.2.1.20). Catalysed by tryptophan synthase: TRP5 (YGL026C).

Phenylalanine biosynthesis, chorismate => phenylpyruvate => phenylalanine (module M00024, complete in this genome)
1) Chorismate <=> Prephenate (R01715, EC 5.4.99.5). Catalysed by chorismate mutase: ARO7 (YPR060C).
2) Prephenate => Phenylpyruvate. Prephenate <=> Phenylpyruvate + H2O + CO2 (R01373, EC 4.2.1.51). Catalysed by prephenate dehydratase: PHA2 (YNL316C).
3) Phenylpyruvate <=> L-Phenylalanine. L-Phenylalanine + 2-Oxoglutarate <=> Phenylpyruvate + L-Glutamate (R00694, EC 2.6.1.1, 2.6.1.5, 2.6.1.57, 2.6.1.9). Catalysed by histidinol-phosphate aminotransferase: HIS5 (YIL116W); aromatic amino acid aminotransferase I / 2-aminoadipate transaminase: ARO8 (YGL202W); aromatic amino acid aminotransferase II: ARO9 (YHR137W); aspartate aminotransferase, cytoplasmic: AAT2 (YLR027C); aspartate aminotransferase, mitochondrial: AAT1 (YKL106W).

Tyrosine biosynthesis, chorismate => HPP => tyrosine (module M00025, complete in this genome)
1) Chorismate <=> Prephenate. Reaction R01715 (ARO7), as in step 1 of module M00024.
2) Prephenate <=> 3-(4-Hydroxyphenyl)pyruvate. Prephenate + NADP+ <=> 3-(4-Hydroxyphenyl)pyruvate + CO2 + NADPH + H+ (R01730, EC 1.3.1.13). Catalysed by prephenate dehydrogenase (NADP+): TYR1 (YBR166C).
3) 3-(4-Hydroxyphenyl)pyruvate <=> L-Tyrosine. L-Tyrosine + 2-Oxoglutarate <=> 3-(4-Hydroxyphenyl)pyruvate + L-Glutamate (R00734, EC 2.6.1.1, 2.6.1.5, 2.6.1.57, 2.6.1.9). Catalysed by histidinol-phosphate aminotransferase: HIS5; aromatic amino acid aminotransferase I / 2-aminoadipate transaminase: ARO8; aromatic amino acid aminotransferase II: ARO9; aspartate aminotransferase, cytoplasmic: AAT2; aspartate aminotransferase, mitochondrial: AAT1.

Further reactions
L-Arogenate => L-Phenylalanine. L-Arogenate <=> L-Phenylalanine + H2O + CO2 (R00691, EC 4.2.1.51). Catalysed by prephenate dehydratase: PHA2.
Phenylpyruvate <=> L-Phenylalanine. L-Phenylalanine + Pyruvate <=> Phenylpyruvate + L-Alanine (R00692, EC 2.6.1.58). Catalysed by aromatic amino acid aminotransferase II: ARO9.
L-Tyrosine <=> 3-(4-Hydroxyphenyl)pyruvate. L-Tyrosine + Pyruvate <=> 3-(4-Hydroxyphenyl)pyruvate + L-Alanine (R09254, EC 2.6.1.58). Catalysed by aromatic amino acid aminotransferase II: ARO9.

Compounds on the reference map, across all species
Phosphoenolpyruvate; L-Tryptophan; L-Phenylalanine; L-Tyrosine; Anthranilate; 5-Phospho-alpha-D-ribose 1-diphosphate; Phenylpyruvate; 3,4-Dihydroxybenzoate; Chorismate; Prephenate; D-Erythrose 4-phosphate; Quinate; D-Fructose 1,6-bisphosphate; L-Aspartate 4-semialdehyde; Indole; Shikimate; 3-Hydroxybenzoate; L-Arogenate; 3-Dehydroquinate; D-Fructose 1-phosphate; 3-(4-Hydroxyphenyl)pyruvate; 5-O-(1-Carboxyvinyl)-3-phosphoshikimate; 1-(2-Carboxyphenylamino)-1-deoxy-D-ribulose 5-phosphate; 3-Dehydroshikimate; Shikimate 3-phosphate; Indoleglycerol phosphate; N-(5-Phospho-D-ribosyl)anthranilate; 2-Dehydro-3-deoxy-D-arabino-heptonate 7-phosphate; 6-Deoxy-5-ketofructose 1-phosphate; 2-Amino-3,7-dideoxy-D-threo-hept-6-ulosonic acid; L-Homophenylalanine; 2-Oxo-4-phenylbutyric acid; 2-Benzylmalic acid; 3-Benzylmalic acid; (4R,5R)-4,5-Dihydroxycyclohexa-1(6),2-diene-1-carboxylate

Modules complete in this genome
Shikimate pathway, phosphoenolpyruvate + erythrose-4P => chorismate (M00022)
Tryptophan biosynthesis, chorismate => tryptophan (M00023)
Phenylalanine biosynthesis, chorismate => phenylpyruvate => phenylalanine (M00024)
Tyrosine biosynthesis, chorismate => HPP => tyrosine (M00025)

Related pathways
Glycolysis / Gluconeogenesis; Pentose phosphate pathway; Ubiquinone and other terpenoid-quinone biosynthesis; Tyrosine metabolism; Phenylalanine metabolism; Tryptophan metabolism; Carbon fixation by Calvin cycle; Folate biosynthesis
